Coumarin biosynthesis (via 2-coumarate)

Organism: Ipomoea triloba
Source: Plant Reactome R-ITR-1119284; GO: coumarin biosynthetic process (GO:0009805)

Inferred computationally, by protein orthology, from the curated rice pathway; names of forms and residue numbers follow that pathway's proteins.

Part of: Secondary metabolism

Steps:

(1) coumarinic acid-beta-D-glucoside+H2O->coumarinate+beta-D-glucose
Reaction: coumarinic acid-beta-D-glucoside + H2O -> coumarinate + beta-D-glucose
Takes place in: cytosol
Catalysed by: Homologues of Os3bglu7 - beta-glucosidase (LOC_OS03G49600.1), beta-glucosidase activity (EC 3.2.1.21)
Where:
  coumarinic acid-beta-D-glucoside = 2-(beta-D-glucosyloxy)-cis-cinnamic acid
  coumarinate = 2-(beta-D-glucosyloxy)-cis-cinnamate
  beta-D-glucose = D-glucopyranose
  Homologues of Os3bglu7 - beta-glucosidase (LOC_OS03G49600.1) = any of itb02g20930, itb13g19250, LOC115996817

Genes (3): LOC115996817, itb02g20930, itb13g19250